Organism: [Mannheimia] succiniciproducens MBEL55E. Proteins placed by automatic annotation (unreviewed entries).

Sub-pathway: uracil from uridine (phosphorylase route)
Step 1 of 1: uridine phosphorylase (EC 2.4.2.3); pyrimidine-nucleoside phosphorylase (EC 2.4.2.2). Genes: udp (MS2318, Q65Q35)
  uridine + phosphate = alpha-D-ribose 1-phosphate + uracil [RHEA:24388]

Pathway: UMP biosynthesis via salvage pathway (pyrimidine metabolism) in [Mannheimia] succiniciproducens MBEL55E.
